# RNA processing > organelle machinery > RNA modification > tRNA modification > MnmA pathway > tRNA thiouridylase

Organism: Populus trichocarpa
Source: MapMan bin assignment (PLAZA 5.0)

Genes assigned to this bin (1):
- LOC7465154 (uncharacterized LOC7465154)

Identifier: 16.11.3.1.1.1
Parent bin: RNA processing > organelle machinery > RNA modification > tRNA modification > MnmA pathway
